Streptomycin biosynthesis - Brucella microti
KEGG pathway bmr00521
Organism: Brucella microti (Prokaryotes > Bacteria > Alphaproteobacteria > Brucella)
Projected from a reference pathway through KEGG orthologs, so not all of it need apply to this organism.
Class: Metabolism > Biosynthesis of other secondary metabolites

Streptomycin is an aminocyclitol-aminoglycoside antibiotic produced by Streptomyces griseus. Streptomycin consists of aminocyclitol (streptidine), 6-deoxyhexose (streptose), and N-methyl-L-glucosamine moieties, which are formed by independent biosynthetic pathways. All of the moieties are derived from D-glucose. The streptidine moiety is synthesized via myo-inositol, which is then oxidized at C-1 and transaminated to give scyllo-inosamine. After phosphorylation, the compound is transamidinated by arginine. The same procedure is repeated at the C-3 position. The streptose moiety is made from D-glucose via a dTDP-glucose pathway. The exact biosynthetic route for the N-methyl-L-glucosamine moiety is unknown, though the biosynthetic gene cluster have been proposed.

## Reactions
- dTDP-4-oxo-6-deoxy-D-glucose <=> dTDP-4-dehydro-beta-L-rhamnose (R06514, EC 5.1.3.13). Catalysed by dTDP-4-dehydrorhamnose 3,5-epimerase: rfbC (BMI_II434).
- D-Glucose 1-phosphate <=> D-Glucose 6-phosphate (R08639, EC 5.4.2.2). Catalysed by phosphoglucomutase: pgm (BMI_I61).
- 1D-myo-Inositol 3-phosphate => myo-Inositol. 1D-myo-Inositol 3-phosphate + H2O <=> myo-Inositol + Orthophosphate (R01187, EC 3.1.3.25). Catalysed by myo-inositol-1(or 4)-monophosphatase: BMI_I1730, BMI_II209.
- myo-Inositol => 2,4,6/3,5-Pentahydroxycyclohexanone. myo-Inositol + NAD+ <=> 2,4,6/3,5-Pentahydroxycyclohexanone + NADH + H+ (R01183, EC 1.1.1.18). Catalysed by myo-inositol 2-dehydrogenase / D-chiro-inositol 1-dehydrogenase: idhA (BMI_II705).
- D-Glucose => D-Glucose 6-phosphate. ATP + D-Glucose <=> ADP + D-Glucose 6-phosphate (R00299, EC 2.7.1.2). Catalysed by glucokinase: glk (BMI_II1043).
